Organism: Lysobacter antibioticus. Proteins placed by automatic annotation (unreviewed entries).

Sub-pathway: CMP-3-deoxy-D-manno-octulosonate from 3-deoxy-D-manno-octulosonate and CTP
Step 1 of 1: 3-deoxy-manno-octulosonate cytidylyltransferase (EC 2.7.7.38). Genes: kdsB (LA76x_2209, A0A0S2F9Z0)
  3-deoxy-alpha-D-manno-oct-2-ulosonate + CTP = CMP-3-deoxy-beta-D-manno-octulosonate + diphosphate [RHEA:23448]

Pathway: CMP-3-deoxy-D-manno-octulosonate biosynthesis (nucleotide-sugar biosynthesis) in Lysobacter antibioticus.
